Pathway: Folate biosynthesis - Streptomyces chengbuensis
KEGG pathway sche00790
Organism: Streptomyces chengbuensis (Prokaryotes > Bacteria > Actinomycetota > Streptomyces)
Genes are placed on KEGG's reference pathway by orthology. The organism may not use every step.
Class: Metabolism > Metabolism of cofactors and vitamins

## Tetrahydrofolate biosynthesis, GTP => THF (module M00126, partly present)
Step 1: GTP => Formamidopyrimidine nucleoside triphosphate. GTP + H2O <=> Formamidopyrimidine nucleoside triphosphate (R00428, EC 3.5.4.16). Catalysed by GTP cyclohydrolase IA: folE (QRN89_19520).
Step 2: Formamidopyrimidine nucleoside triphosphate => 2,5-Diaminopyrimidine nucleoside triphosphate. Formamidopyrimidine nucleoside triphosphate + H2O <=> 2,5-Diaminopyrimidine nucleoside triphosphate + Formate (R05046, EC 3.5.4.16). Catalysed by GTP cyclohydrolase IA: folE.
Step 3: 2,5-Diaminopyrimidine nucleoside triphosphate <=> 2,5-Diamino-6-(5'-triphosphoryl-3',4'-trihydroxy-2'-oxopentyl)-amino-4-oxopyrimidine (R05048, EC 3.5.4.16). Catalysed by GTP cyclohydrolase IA: folE.
Step 4: 2,5-Diamino-6-(5'-triphosphoryl-3',4'-trihydroxy-2'-oxopentyl)-amino-4-oxopyrimidine => 7,8-Dihydroneopterin 3'-triphosphate. 7,8-Dihydroneopterin 3'-triphosphate + H2O <=> 2,5-Diamino-6-(5'-triphosphoryl-3',4'-trihydroxy-2'-oxopentyl)-amino-4-oxopyrimidine (R04639, EC 3.5.4.16). Catalysed by GTP cyclohydrolase IA: folE.
Step 5: 7,8-Dihydroneopterin 3'-triphosphate => Dihydroneopterin phosphate. Reaction R04638. No gene is listed for this step.
Step 6: Dihydroneopterin phosphate => 7,8-Dihydroneopterin. Reaction R04621. No gene is listed for this step.
  Alternative to steps 5-6: 7,8-Dihydroneopterin 3'-triphosphate => 7,8-Dihydroneopterin. 7,8-Dihydroneopterin 3'-triphosphate + 3 H2O <=> 7,8-Dihydroneopterin + 3 Orthophosphate (R04620, EC 3.1.3.1). Catalysed by alkaline phosphatase D: family.
Step 7: 7,8-Dihydroneopterin => 6-(Hydroxymethyl)-7,8-dihydropterin. 7,8-Dihydroneopterin <=> Glycolaldehyde + 6-(Hydroxymethyl)-7,8-dihydropterin (R03504, EC 4.1.2.25). Catalysed by 7,8-dihydroneopterin aldolase/epimerase/oxygenase: folB (QRN89_19535).
Step 8: 6-(Hydroxymethyl)-7,8-dihydropterin => 6-Hydroxymethyl-7,8-dihydropterin diphosphate. ATP + 6-(Hydroxymethyl)-7,8-dihydropterin <=> AMP + 6-Hydroxymethyl-7,8-dihydropterin diphosphate (R03503, EC 2.7.6.3). Catalysed by 2-amino-4-hydroxy-6-hydroxymethyldihydropteridine diphosphokinase: folK (QRN89_19530).
Step 9: From the product of step 7: 6-(Hydroxymethyl)-7,8-dihydropterin => Dihydropteroate. 6-(Hydroxymethyl)-7,8-dihydropterin + 4-Aminobenzoate <=> Dihydropteroate + H2O (R03066, EC 2.5.1.15). Catalysed by dihydropteroate synthase: folP (QRN89_19545).
Step 10: From the product of step 8: 6-Hydroxymethyl-7,8-dihydropterin diphosphate => Dihydropteroate. 6-Hydroxymethyl-7,8-dihydropterin diphosphate + 4-Aminobenzoate <=> Diphosphate + Dihydropteroate (R03067, EC 2.5.1.15). Catalysed by dihydropteroate synthase: folP.
Step 11: Dihydropteroate => Dihydrofolate. ATP + Dihydropteroate + L-Glutamate <=> ADP + Orthophosphate + Dihydrofolate (R02237, EC 6.3.2.12, 6.3.2.17). Catalysed by dihydrofolate synthase / folylpolyglutamate synthase: QRN89_11735.
Step 12: Dihydrofolate <=> Tetrahydrofolate. Reaction R00936 or R00939. No gene is listed for this step.

## Molybdenum cofactor biosynthesis, GTP => molybdenum cofactor (module M00880, partly present)
Step 1: GTP => (8S)-3',8-Cyclo-7,8-dihydroguanosine 5'-triphosphate. GTP + S-Adenosyl-L-methionine + Reduced acceptor <=> (8S)-3',8-Cyclo-7,8-dihydroguanosine 5'-triphosphate + 5'-Deoxyadenosine + L-Methionine + Acceptor (R09394, EC 4.1.99.22). Catalysed by GTP 3',8-cyclase: moaA (QRN89_07385).
Step 2: (8S)-3',8-Cyclo-7,8-dihydroguanosine 5'-triphosphate => Precursor Z. (8S)-3',8-Cyclo-7,8-dihydroguanosine 5'-triphosphate + H2O <=> Precursor Z + Diphosphate (R11372, EC 4.6.1.17). Catalysed by cyclic pyranopterin monophosphate synthase: moaC (QRN89_14505).
Step 3: Precursor Z => Molybdopterin. Precursor Z + 2 Thiocarboxy-[sulfur-carrier protein] <=> Molybdopterin + 2 Sulfur-carrier protein (R09395, EC 2.8.1.12). Catalysed by molybdopterin synthase catalytic subunit: QRN89_22915.
Step 4: Molybdopterin => Adenylated molybdopterin. Reaction R09726. No gene is listed for this step.
Step 5: Adenylated molybdopterin => Molybdoenzyme molybdenum cofactor. Adenylated molybdopterin + Molybdate <=> Molybdoenzyme molybdenum cofactor + AMP + H2O (R09735, EC 2.10.1.1). Catalysed by molybdopterin molybdotransferase: QRN89_14510, QRN89_17980.

## Further reactions
  GTP => 2,5-Diamino-6-(5-phospho-D-ribosylamino)pyrimidin-4(3H)-one. GTP + 4 H2O <=> Formate + 2,5-Diamino-6-(5-phospho-D-ribosylamino)pyrimidin-4(3H)-one + 2 Orthophosphate (R00425, EC 3.5.4.25). Catalysed by GTP cyclohydrolase II: ribA (QRN89_18545); 3,4-dihydroxy 2-butanone 4-phosphate synthase / GTP cyclohydrolase II: QRN89_05275.
  7,8-Dihydroneopterin => 7,8-Dihydroxanthopterin. 7,8-Dihydroneopterin + Oxygen <=> 7,8-Dihydroxanthopterin + Formate + Glycolaldehyde (R11037, EC 1.13.11.81). Catalysed by 7,8-dihydroneopterin aldolase/epimerase/oxygenase: folB.
  7,8-Dihydroneopterin <=> 7,8-Dihydromonapterin (R11073, EC 5.1.99.8). Catalysed by 7,8-dihydroneopterin aldolase/epimerase/oxygenase: folB.
  Tetrahydrofolate <=> THF-L-glutamate. ATP + Tetrahydrofolate + L-Glutamate <=> ADP + Orthophosphate + THF-L-glutamate (R00942, EC 6.3.2.17). Catalysed by dihydrofolate synthase / folylpolyglutamate synthase: QRN89_11735.
  4a-Hydroxytetrahydrobiopterin => Dihydrobiopterin. 4a-Hydroxytetrahydrobiopterin <=> Dihydrobiopterin + H2O (R04734, EC 4.2.1.96). Catalysed by 4a-hydroxytetrahydrobiopterin dehydratase: QRN89_28950.
  Chorismate => 4-Amino-4-deoxychorismate. Chorismate + L-Glutamine <=> 4-Amino-4-deoxychorismate + L-Glutamate (R01716, EC 2.6.1.85). Catalysed by para-aminobenzoate synthetase component II: QRN89_17800; para-aminobenzoate synthetase component I: QRN89_05775.
  THF-polyglutamate <=> THF-polyglutamate. ATP + THF-polyglutamate(n) + L-Glutamate <=> ADP + Orthophosphate + THF-polyglutamate(n+1) (R04241, EC 6.3.2.17). Catalysed by dihydrofolate synthase / folylpolyglutamate synthase: QRN89_11735.

## Other genes on the map
  QRN89_08560: alkaline phosphatase
  [EC:3.1.3.1]
  QRN89_09625: alkaline phosphatase
  QRN89_23240: alkaline phosphatase
